One subsystem of 57171.3 (emmamglass/ProbioticsAndWomensHealth), a genome-scale metabolic model of Corynebacterium mucifaciens: 13 reactions and 16 genes.
The model file names no subsystems; reactions are grouped by the subsystem or pathway that their identifiers have in BiGG, VMH, KEGG or MetaCyc, so a group may be only a fragment of its pathway.
Identifiers like cuv:CUREI_06415 are KEGG genes, often of other species, which seem to stand in for this genome's matching genes.

- NADP + beta-D-Glucose 6-phosphate ⇌ NADPH + 6-phospho-D-glucono-1-5-lactone + H+ in the cytosol. 6-phosphoglucose dehydrogenase (EC 1.1.1.49), encoded by cuv:CUREI_06415 or cuv:CUREI_10300.
- H2O + 6-phospho-D-glucono-1-5-lactone ⇌ H+ + 6-Phospho-D-gluconate in the cytosol. 6-Phosphogluconolactonase (EC 3.1.1.31), encoded by cuv:CUREI_06425.
- 6-Phospho-D-gluconate + NADP ⇌ D-Ribulose5-phosphate + NADPH + CO2 in the cytosol. Phosphogluconate Dehydrogenase (Decarboxylating) (EC 1.1.1.351, 1.1.1.44), encoded by cuv:CUREI_05980 or lpd:AYR62_02140.
- D-Ribulose5-phosphate ⇌ D-Xylulose5-phosphate in the cytosol. Erythrose-4-Phosphate Epimerase (EC 5.1.3.1), encoded by cuv:CUREI_06495.
- D-Xylulose5-phosphate + alpha-D-Ribose 5-phosphate ⇌ Glyceraldehyde3-phosphate + Sedoheptulose7-phosphate in the cytosol. Transketolase (EC 2.2.1.1), encoded by apv:Apar_0129 or cgv:CGLAU_06675.
- D-Xylulose5-phosphate + D-Erythrose4-phosphate ⇌ Glyceraldehyde3-phosphate + 6-O-phosphonato-beta-D-fructofuranose in the cytosol. D-Fructose 6-phosphate:D-glyceraldehyde-3-phosphate glycolaldehyde transferase (EC 2.2.1.1), encoded by apv:Apar_0129 or cgv:CGLAU_06675.
- Glyceraldehyde3-phosphate + Sedoheptulose7-phosphate ⇌ D-fructose-6-phosphate + D-Erythrose4-phosphate in the cytosol. Transaldolase (EC 2.2.1.2), encoded by cuv:CUREI_06410.
- ribose-5-phosphate ⇌ D-Ribulose5-phosphate in the cytosol. 5-phosphoribose isomerase (EC 5.3.1.6), encoded by cuv:CUREI_09000.
- Ribose 1-phosphate ⇌ alpha-D-Ribose 5-phosphate in the cytosol. Phosphoglucomutase (EC 5.4.2.2, 5.4.2.7), encoded by salx:SALLE_v1c03860 or cuv:CUREI_09275.
- ATP + D-Ribose ⇌ ADP + H+ + ribose-5-phosphate in the cytosol. Ribokinase (EC 2.7.1.15), encoded by pcib:F9282_09580 or cuv:CUREI_08720.
- ATP + ribose-5-phosphate ⇌ AMP + H+ + PRPP in the cytosol. 5-phosphoribose pyrophosphorylase (EC 2.7.6.1), encoded by cuv:CUREI_04070.
- deoxyribose-5-phosphate + ADP + H+ ⇌ Thyminose + ATP in the cytosol. Deoxyribokinase (EC 2.7.1.15), encoded by pcib:F9282_09580 or cuv:CUREI_08720.
- ATP + Glycerate ⇌ ADP + H+ + 2-Phospho-D-glycerate in the cytosol. ATP:(R)-glycerate 2-phosphotransferase (EC 2.7.1.-, 2.7.1.165, 2.7.1.31), encoded by cuv:CUREI_07645.

Genes: cuv:CUREI_06415, cuv:CUREI_10300, apv:Apar_0129, cgv:CGLAU_06675, salx:SALLE_v1c03860, cuv:CUREI_09275, cuv:CUREI_05980, lpd:AYR62_02140, cuv:CUREI_04070, cuv:CUREI_06495, cuv:CUREI_09000, pcib:F9282_09580, cuv:CUREI_08720, cuv:CUREI_06425, cuv:CUREI_07645, cuv:CUREI_06410

Subsystem: Pentose phosphate pathway